# Vesicle trafficking > post-Golgi trafficking > clathrin coated vesicle (CCV) machinery > AP-4 vacuole cargo adaptor complex > large subunit beta (AP4B)

Organism: Davidia involucrata
Source: MapMan bin assignment (PLAZA 5.0)

Genes assigned to this bin (1):
- Dinv30252

Identifier: 22.3.1.5.2
Parent bin: Vesicle trafficking > post-Golgi trafficking > clathrin coated vesicle (CCV) machinery > AP-4 vacuole cargo adaptor complex
